Protein homeostasis > ubiquitin-proteasome system > membrane-associated protein degradation > CDC48-NPL4-UFD1 chaperone complex
Populus trichocarpa, MapMan bin assignment (PLAZA 5.0)

Identifier: 19.2.4.1
Parent bin: Protein homeostasis > ubiquitin-proteasome system > membrane-associated protein degradation
Child terms with annotated genes: Protein homeostasis > ubiquitin-proteasome system > membrane-associated protein degradation > CDC48-NPL4-UFD1 chaperone complex > platform ATPase component CDC48 (7); Protein homeostasis > ubiquitin-proteasome system > membrane-associated protein degradation > CDC48-NPL4-UFD1 chaperone complex > component UFD1 (3); Protein homeostasis > ubiquitin-proteasome system > membrane-associated protein degradation > CDC48-NPL4-UFD1 chaperone complex > component NPL4 (2)

Protein homeostasis > ubiquitin-proteasome system > membrane-associated protein degradation > CDC48-NPL4-UFD1 chaperone complex > platform ATPase component CDC48 (7):
- LOC18094046 (cell division control protein 48 homolog B)
- LOC7464706 (cell division control protein 48 homolog C)
- LOC18107437 (cell division cycle protein 48 homolog)
- LOC7453784 (cell division cycle protein 48 homolog)
- LOC7467628 (cell division cycle protein 48 homolog)
- LOC7484424 (cell division cycle protein 48 homolog)
- LOC18100167 (cell division cycle protein 48 homolog)

Protein homeostasis > ubiquitin-proteasome system > membrane-associated protein degradation > CDC48-NPL4-UFD1 chaperone complex > component UFD1 (3):
LOC7453602, LOC7485696, LOC7494294

Protein homeostasis > ubiquitin-proteasome system > membrane-associated protein degradation > CDC48-NPL4-UFD1 chaperone complex > component NPL4 (2):
LOC7466262, LOC7481454
